# RNA processing > mRNA sequestration

Organism: Schrenkiella parvula
Source: MapMan bin assignment (PLAZA 5.0)

RNA processing > mRNA sequestration > mRNA endoribonuclease (G3BP) (8):
Sp1g12190, Sp2g08780, Sp2g14480, Sp2g19030, Sp2g24290, Sp3g22220, Sp3g22740, Sp5g24300

RNA processing > mRNA sequestration > mRNA-binding regulatory factor (TZF) (11):
- Sp4g05800
- Sp6g20320
- Sp3g33170
- Sp6g35360
- Sp7g27110
- Sp2g09070
- Sp4g22490
- Sp6g31100
- Sp1g02650
- Sp5g06550
- Sp4g24170

RNA processing > mRNA sequestration > mRNA-binding regulatory factor (UBP1) (4):
- Sp1g15520
- Sp1g40520
- SpUn0033_0030
- Sp3g12360

RNA processing > mRNA sequestration > mRNA-binding regulatory factor (RBP45/47) (7):
Sp1g10250, Sp1g36480, Sp2g07200, Sp3g17200, Sp6g16870, Sp6g25060, Sp7g24960

RNA processing > mRNA sequestration > ribonuclease (TSN) (2):
Sp2g24980 Sp6g35530

Identifier: 16.8
Parent bin: RNA processing
Child terms with annotated genes: RNA processing > mRNA sequestration > mRNA endoribonuclease (G3BP) (8); RNA processing > mRNA sequestration > mRNA-binding regulatory factor (TZF) (11); RNA processing > mRNA sequestration > mRNA-binding regulatory factor (UBP1) (4); RNA processing > mRNA sequestration > mRNA-binding regulatory factor (RBP45/47) (7); RNA processing > mRNA sequestration > ribonuclease (TSN) (2)
